# RNA biosynthesis > transcriptional regulation > transcription factor (LFY)

Organism: Elaeis guineensis
Source: MapMan bin assignment (PLAZA 5.0)

Genes assigned to this bin (2):
- p5.00_sc00046_p0050
- p5.00_sc00057_p0088

Identifier: 15.5.38
Parent bin: RNA biosynthesis > transcriptional regulation
